MapMan bin: RNA biosynthesis > RNA polymerase III-dependent transcription
Species: Physcomitrium patens
Database: MapMan bin assignment (PLAZA 5.0)
Identifier: 15.4
Parent bin: RNA biosynthesis
Child terms with annotated genes: RNA biosynthesis > RNA polymerase III-dependent transcription > TATA-box-binding protein (TBP) (2); RNA biosynthesis > RNA polymerase III-dependent transcription > transcription factor (TFIIIa) (1); RNA biosynthesis > RNA polymerase III-dependent transcription > TFIIIb transcription factor complex (3); RNA biosynthesis > RNA polymerase III-dependent transcription > TFIIIc transcription factor complex (6); RNA biosynthesis > RNA polymerase III-dependent transcription > TFIIIe transcription factor complex (3); RNA biosynthesis > RNA polymerase III-dependent transcription > TFIIIf transcription factor heterodimer (3); RNA biosynthesis > RNA polymerase III-dependent transcription > regulatory protein (MAF1) (2)

RNA biosynthesis > RNA polymerase III-dependent transcription > TATA-box-binding protein (TBP) (2):
LOC112289279, LOC112281736

RNA biosynthesis > RNA polymerase III-dependent transcription > transcription factor (TFIIIa) (1):
LOC112288170

RNA biosynthesis > RNA polymerase III-dependent transcription > TFIIIb transcription factor complex (3):
- LOC112274496 (uncharacterized LOC112274496)
- LOC112285795 (uncharacterized LOC112285795)
- LOC112294949 (uncharacterized LOC112294949)

RNA biosynthesis > RNA polymerase III-dependent transcription > TFIIIc transcription factor complex (6):
- LOC112276096 (uncharacterized LOC112276096)
- LOC112281384 (uncharacterized LOC112281384)
- LOC112284206 (zinc finger transcription factor YY1)
- LOC112293703 (uncharacterized LOC112293703)
- Pp3c8_10360
- Pp3c8_10366

RNA biosynthesis > RNA polymerase III-dependent transcription > TFIIIe transcription factor complex (3):
LOC112273062, LOC112293444, LOC112274796

RNA biosynthesis > RNA polymerase III-dependent transcription > TFIIIf transcription factor heterodimer (3):
- Pp3c2_15931
- Pp3c2_15930
- LOC112278847 (uncharacterized LOC112278847)

RNA biosynthesis > RNA polymerase III-dependent transcription > regulatory protein (MAF1) (2):
LOC112284807, LOC112288204
